A KEGG organism pathway
Organism: Piezobacter thermophilus JCM 14636 (Prokaryotes > Bacteria > Alphaproteobacteria > Rhodobacterales)
The steps and any description are KEGG's general ones. This genome's genes are matched to them by orthology.
Only part of this genome's gene assignments is listed here.

[Reactions]
- dTMP => dTDP. ATP + dTMP <=> ADP + dTDP (R02094, EC 2.7.4.9). Catalysed by dTMP kinase: tmk (JCM14636_23690).
- dUMP => dUDP. ATP + dUMP <=> ADP + dUDP (R02098, EC 2.7.4.9). Catalysed by dTMP kinase: tmk.
- dTTP => dTMP. dTTP + H2O <=> dTMP + Diphosphate (R11323, EC 3.6.1.9). Catalysed by nucleoside triphosphate diphosphatase: mazG (JCM14636_12550).
- UTP => UMP. UTP + H2O <=> UMP + Diphosphate (R00662, EC 3.6.1.9). Catalysed by nucleoside triphosphate diphosphatase: mazG.
- CTP => CMP. CTP + H2O <=> CMP + Diphosphate (R00515, EC 3.6.1.9). Catalysed by nucleoside triphosphate diphosphatase: mazG.

The pathway described above: Pyrimidine metabolism - Piezobacter thermophilus JCM 14636
KEGG pathway pthr00240
Class: Metabolism > Nucleotide metabolism
